# evm_27.TU.AmTr_v1.0_scaffold00101.100 targets

Organism: Amborella trichopoda
Source: PlantRegMap
Method: promoter scan with the factor's binding motif, no further support

Genes with the motif in their promoter (208):
evm_27.TU.AmTr_v1.0_scaffold00001.202, evm_27.TU.AmTr_v1.0_scaffold00001.208, evm_27.TU.AmTr_v1.0_scaffold00001.367, evm_27.TU.AmTr_v1.0_scaffold00001.393, evm_27.TU.AmTr_v1.0_scaffold00001.421, evm_27.TU.AmTr_v1.0_scaffold00001.66, evm_27.TU.AmTr_v1.0_scaffold00001.71, evm_27.TU.AmTr_v1.0_scaffold00002.207, evm_27.TU.AmTr_v1.0_scaffold00002.214, evm_27.TU.AmTr_v1.0_scaffold00002.294, evm_27.TU.AmTr_v1.0_scaffold00002.52, evm_27.TU.AmTr_v1.0_scaffold00002.555, evm_27.TU.AmTr_v1.0_scaffold00002.62, evm_27.TU.AmTr_v1.0_scaffold00002.65, evm_27.TU.AmTr_v1.0_scaffold00003.205, evm_27.TU.AmTr_v1.0_scaffold00003.26, evm_27.TU.AmTr_v1.0_scaffold00003.331, evm_27.TU.AmTr_v1.0_scaffold00003.362, evm_27.TU.AmTr_v1.0_scaffold00003.458, evm_27.TU.AmTr_v1.0_scaffold00004.112, evm_27.TU.AmTr_v1.0_scaffold00006.180, evm_27.TU.AmTr_v1.0_scaffold00007.216, evm_27.TU.AmTr_v1.0_scaffold00007.248, evm_27.TU.AmTr_v1.0_scaffold00007.335, evm_27.TU.AmTr_v1.0_scaffold00008.104,
evm_27.TU.AmTr_v1.0_scaffold00008.80, evm_27.TU.AmTr_v1.0_scaffold00009.150, evm_27.TU.AmTr_v1.0_scaffold00009.273, evm_27.TU.AmTr_v1.0_scaffold00009.300, evm_27.TU.AmTr_v1.0_scaffold00010.160, evm_27.TU.AmTr_v1.0_scaffold00010.205, evm_27.TU.AmTr_v1.0_scaffold00010.21, evm_27.TU.AmTr_v1.0_scaffold00010.369, evm_27.TU.AmTr_v1.0_scaffold00010.442, evm_27.TU.AmTr_v1.0_scaffold00010.445, evm_27.TU.AmTr_v1.0_scaffold00010.446, evm_27.TU.AmTr_v1.0_scaffold00010.46, evm_27.TU.AmTr_v1.0_scaffold00010.512, evm_27.TU.AmTr_v1.0_scaffold00011.15, evm_27.TU.AmTr_v1.0_scaffold00012.276, evm_27.TU.AmTr_v1.0_scaffold00012.38, evm_27.TU.AmTr_v1.0_scaffold00012.40, evm_27.TU.AmTr_v1.0_scaffold00013.127, evm_27.TU.AmTr_v1.0_scaffold00013.254, evm_27.TU.AmTr_v1.0_scaffold00013.59, evm_27.TU.AmTr_v1.0_scaffold00015.2, evm_27.TU.AmTr_v1.0_scaffold00016.102, evm_27.TU.AmTr_v1.0_scaffold00016.237, evm_27.TU.AmTr_v1.0_scaffold00016.330, evm_27.TU.AmTr_v1.0_scaffold00017.111,
evm_27.TU.AmTr_v1.0_scaffold00017.92, evm_27.TU.AmTr_v1.0_scaffold00018.14, evm_27.TU.AmTr_v1.0_scaffold00019.2, evm_27.TU.AmTr_v1.0_scaffold00019.331, evm_27.TU.AmTr_v1.0_scaffold00019.414, evm_27.TU.AmTr_v1.0_scaffold00020.121, evm_27.TU.AmTr_v1.0_scaffold00020.131, evm_27.TU.AmTr_v1.0_scaffold00021.95, evm_27.TU.AmTr_v1.0_scaffold00022.175, evm_27.TU.AmTr_v1.0_scaffold00022.200, evm_27.TU.AmTr_v1.0_scaffold00022.298, evm_27.TU.AmTr_v1.0_scaffold00022.324, evm_27.TU.AmTr_v1.0_scaffold00023.162, evm_27.TU.AmTr_v1.0_scaffold00024.236, evm_27.TU.AmTr_v1.0_scaffold00024.70, evm_27.TU.AmTr_v1.0_scaffold00024.86, evm_27.TU.AmTr_v1.0_scaffold00025.132, evm_27.TU.AmTr_v1.0_scaffold00025.289, evm_27.TU.AmTr_v1.0_scaffold00025.401, evm_27.TU.AmTr_v1.0_scaffold00027.92, evm_27.TU.AmTr_v1.0_scaffold00029.112, evm_27.TU.AmTr_v1.0_scaffold00029.137, evm_27.TU.AmTr_v1.0_scaffold00029.206, evm_27.TU.AmTr_v1.0_scaffold00029.414, evm_27.TU.AmTr_v1.0_scaffold00029.60,
evm_27.TU.AmTr_v1.0_scaffold00029.76, evm_27.TU.AmTr_v1.0_scaffold00029.77, evm_27.TU.AmTr_v1.0_scaffold00030.122, evm_27.TU.AmTr_v1.0_scaffold00030.40, evm_27.TU.AmTr_v1.0_scaffold00031.63, evm_27.TU.AmTr_v1.0_scaffold00032.209, evm_27.TU.AmTr_v1.0_scaffold00034.75, evm_27.TU.AmTr_v1.0_scaffold00035.10, evm_27.TU.AmTr_v1.0_scaffold00035.48, evm_27.TU.AmTr_v1.0_scaffold00036.193, evm_27.TU.AmTr_v1.0_scaffold00038.217, evm_27.TU.AmTr_v1.0_scaffold00039.126, evm_27.TU.AmTr_v1.0_scaffold00039.186, evm_27.TU.AmTr_v1.0_scaffold00039.204, evm_27.TU.AmTr_v1.0_scaffold00039.90, evm_27.TU.AmTr_v1.0_scaffold00040.232, evm_27.TU.AmTr_v1.0_scaffold00041.46, evm_27.TU.AmTr_v1.0_scaffold00041.48, evm_27.TU.AmTr_v1.0_scaffold00041.70, evm_27.TU.AmTr_v1.0_scaffold00041.71, evm_27.TU.AmTr_v1.0_scaffold00042.9, evm_27.TU.AmTr_v1.0_scaffold00044.105, evm_27.TU.AmTr_v1.0_scaffold00045.2, evm_27.TU.AmTr_v1.0_scaffold00045.62, evm_27.TU.AmTr_v1.0_scaffold00045.81,
evm_27.TU.AmTr_v1.0_scaffold00046.144, evm_27.TU.AmTr_v1.0_scaffold00049.118, evm_27.TU.AmTr_v1.0_scaffold00049.66, evm_27.TU.AmTr_v1.0_scaffold00050.48, evm_27.TU.AmTr_v1.0_scaffold00050.97, evm_27.TU.AmTr_v1.0_scaffold00052.106, evm_27.TU.AmTr_v1.0_scaffold00053.88, evm_27.TU.AmTr_v1.0_scaffold00056.127, evm_27.TU.AmTr_v1.0_scaffold00057.16, evm_27.TU.AmTr_v1.0_scaffold00058.134, evm_27.TU.AmTr_v1.0_scaffold00058.222, evm_27.TU.AmTr_v1.0_scaffold00059.181, evm_27.TU.AmTr_v1.0_scaffold00059.210, evm_27.TU.AmTr_v1.0_scaffold00059.217, evm_27.TU.AmTr_v1.0_scaffold00060.107, evm_27.TU.AmTr_v1.0_scaffold00060.120, evm_27.TU.AmTr_v1.0_scaffold00060.123, evm_27.TU.AmTr_v1.0_scaffold00060.29, evm_27.TU.AmTr_v1.0_scaffold00061.126, evm_27.TU.AmTr_v1.0_scaffold00062.153, evm_27.TU.AmTr_v1.0_scaffold00062.19, evm_27.TU.AmTr_v1.0_scaffold00063.64, evm_27.TU.AmTr_v1.0_scaffold00065.64, evm_27.TU.AmTr_v1.0_scaffold00066.155, evm_27.TU.AmTr_v1.0_scaffold00066.190,
evm_27.TU.AmTr_v1.0_scaffold00066.199, evm_27.TU.AmTr_v1.0_scaffold00066.267, evm_27.TU.AmTr_v1.0_scaffold00066.87, evm_27.TU.AmTr_v1.0_scaffold00067.100, evm_27.TU.AmTr_v1.0_scaffold00067.174, evm_27.TU.AmTr_v1.0_scaffold00068.19, evm_27.TU.AmTr_v1.0_scaffold00068.33, evm_27.TU.AmTr_v1.0_scaffold00070.19, evm_27.TU.AmTr_v1.0_scaffold00071.146, evm_27.TU.AmTr_v1.0_scaffold00071.217, evm_27.TU.AmTr_v1.0_scaffold00074.115, evm_27.TU.AmTr_v1.0_scaffold00074.38, evm_27.TU.AmTr_v1.0_scaffold00077.178, evm_27.TU.AmTr_v1.0_scaffold00078.98, evm_27.TU.AmTr_v1.0_scaffold00079.100, evm_27.TU.AmTr_v1.0_scaffold00084.4, evm_27.TU.AmTr_v1.0_scaffold00088.27, evm_27.TU.AmTr_v1.0_scaffold00088.61, evm_27.TU.AmTr_v1.0_scaffold00088.93, evm_27.TU.AmTr_v1.0_scaffold00089.19, evm_27.TU.AmTr_v1.0_scaffold00092.33, evm_27.TU.AmTr_v1.0_scaffold00092.41, evm_27.TU.AmTr_v1.0_scaffold00092.68, evm_27.TU.AmTr_v1.0_scaffold00092.79, evm_27.TU.AmTr_v1.0_scaffold00093.19,
evm_27.TU.AmTr_v1.0_scaffold00093.9, evm_27.TU.AmTr_v1.0_scaffold00094.5, evm_27.TU.AmTr_v1.0_scaffold00095.30, evm_27.TU.AmTr_v1.0_scaffold00096.51, evm_27.TU.AmTr_v1.0_scaffold00096.52, evm_27.TU.AmTr_v1.0_scaffold00098.51, evm_27.TU.AmTr_v1.0_scaffold00100.5, evm_27.TU.AmTr_v1.0_scaffold00101.14, evm_27.TU.AmTr_v1.0_scaffold00103.6, evm_27.TU.AmTr_v1.0_scaffold00104.30, evm_27.TU.AmTr_v1.0_scaffold00105.65, evm_27.TU.AmTr_v1.0_scaffold00106.115, evm_27.TU.AmTr_v1.0_scaffold00109.69, evm_27.TU.AmTr_v1.0_scaffold00109.94, evm_27.TU.AmTr_v1.0_scaffold00110.4, evm_27.TU.AmTr_v1.0_scaffold00110.93, evm_27.TU.AmTr_v1.0_scaffold00114.64, evm_27.TU.AmTr_v1.0_scaffold00116.50, evm_27.TU.AmTr_v1.0_scaffold00117.15, evm_27.TU.AmTr_v1.0_scaffold00121.14, evm_27.TU.AmTr_v1.0_scaffold00121.20, evm_27.TU.AmTr_v1.0_scaffold00125.22, evm_27.TU.AmTr_v1.0_scaffold00129.46, evm_27.TU.AmTr_v1.0_scaffold00130.14, evm_27.TU.AmTr_v1.0_scaffold00130.4,
evm_27.TU.AmTr_v1.0_scaffold00130.58, evm_27.TU.AmTr_v1.0_scaffold00131.57, evm_27.TU.AmTr_v1.0_scaffold00131.79, evm_27.TU.AmTr_v1.0_scaffold00137.14, evm_27.TU.AmTr_v1.0_scaffold00138.22, evm_27.TU.AmTr_v1.0_scaffold00138.5, evm_27.TU.AmTr_v1.0_scaffold00138.57, evm_27.TU.AmTr_v1.0_scaffold00152.27, evm_27.TU.AmTr_v1.0_scaffold00152.28, evm_27.TU.AmTr_v1.0_scaffold00155.1, evm_27.TU.AmTr_v1.0_scaffold00155.34, evm_27.TU.AmTr_v1.0_scaffold00156.24, evm_27.TU.AmTr_v1.0_scaffold00170.20, evm_27.TU.AmTr_v1.0_scaffold00171.24, evm_27.TU.AmTr_v1.0_scaffold00172.10, evm_27.TU.AmTr_v1.0_scaffold00173.14, evm_27.TU.AmTr_v1.0_scaffold00173.8, evm_27.TU.AmTr_v1.0_scaffold00174.11, evm_27.TU.AmTr_v1.0_scaffold00179.1, evm_27.TU.AmTr_v1.0_scaffold00180.29, evm_27.TU.AmTr_v1.0_scaffold00187.1, evm_27.TU.AmTr_v1.0_scaffold00190.1, evm_27.TU.AmTr_v1.0_scaffold00249.1, evm_27.TU.AmTr_v1.0_scaffold00422.1, evm_27.TU.AmTr_v1.0_scaffold01831.1,
evm_27.TU.AmTr_v1.0_scaffold02051.1, evm_27.TU.AmTr_v1.0_scaffold02443.1, evm_27.TU.AmTr_v1.0_scaffold02607.1, evm_27.TU.AmTr_v1.0_scaffold03293.1, evm_27.TU.AmTr_v1.0_scaffold04217.1, evm_27.TU.AmTr_v1.0_scaffold04217.2, evm_27.TU.AmTr_v1.0_scaffold04785.2, evm_27.TU.AmTr_v1.0_scaffold05602.1
